(R)-pantothenate biosynthesis in Cyclobacterium qasimii

Class: Cofactor biosynthesis. Proteins placed by automatic annotation (unreviewed entries).

Sub-pathway: (R)-pantoate from 3-methyl-2-oxobutanoate
Step 1 of 2: 3-methyl-2-oxobutanoate hydroxymethyltransferase (EC 2.1.2.11). Genes: panB (CQA01_15510, A0A512CA62)
  (6R)-5,10-methylene-5,6,7,8-tetrahydrofolate + 3-methyl-2-oxobutanoate + H2O = 2-dehydropantoate + (6S)-5,6,7,8-tetrahydrofolate [RHEA:11824]
Step 2 of 2: 2-dehydropantoate 2-reductase (EC 1.1.1.169). Genes: ykpB (CQA01_24300, A0A512CCF9)
  (R)-pantoate + NADP(+) = 2-dehydropantoate + NADPH + H(+) [RHEA:16233]

Sub-pathway: beta-alanine from L-aspartate
Step 1 of 1: aspartate 1-decarboxylase (EC 4.1.1.11). Genes: panD (CQA01_20640, A0A512CBK1)
  L-aspartate + H(+) = beta-alanine + CO2 [RHEA:19497]

Sub-pathway: (R)-pantothenate from (R)-pantoate and beta-alanine
Step 1 of 1: pantoate--beta-alanine ligase (AMP-forming) (EC 6.3.2.1). Genes: panC (CQA01_20630, A0A512CBE4)
  (R)-pantoate + beta-alanine + ATP = (R)-pantothenate + AMP + diphosphate + H(+) [RHEA:10912]
